# RNA processing > spliceosome-mediated pre-mRNA splicing > U2-type major spliceosome > U2 snRNP complex > pre-mRNA splicing factor *(SF1)

Organism: Solanum tuberosum
Source: MapMan bin assignment (Mercator4 v7, UniTato)

Genes assigned to this bin (3):
- Soltu.DM.03G014780
- Soltu.DM.03G014790
- Soltu.DM.05G021560

Identifier: 15.1.1.2.7
Parent bin: RNA processing > spliceosome-mediated pre-mRNA splicing > U2-type major spliceosome > U2 snRNP complex
